# Redox homeostasis

Organism: Chlamydomonas reinhardtii
Source: MapMan bin assignment (PLAZA 5.0)

Redox homeostasis > controlled reactive oxygen generation (1):
- CHLRE_12g545101v5 (uncharacterized protein)

Redox homeostasis > enzymatic reactive oxygen scavenging (9):
CHLRE_03g197750v5 CHLRE_08g358525v5 CHLRE_10g458450v5 CHLRE_10g436050v5 CHLRE_13g605150v5 CHLRE_09g417150v5 CHLRE_10g440850v5 CHLRE_02g096150v5 CHLRE_02g078300v5

Redox homeostasis > glutathione-based redox regulation (6):
- CHLRE_02g077100v5 (uncharacterized protein)
- CHLRE_14g609030v5 (uncharacterized protein)
- CHLRE_05g247550v5 (uncharacterized protein)
- CHLRE_17g708800v5 (uncharacterized protein)
- CHLRE_10g452000v5 (uncharacterized protein)
- CHLRE_07g325748v5 (uncharacterized protein)

Redox homeostasis > thiol-based redox regulation (34):
CHLRE_01g012150v5, CHLRE_01g014350v5, CHLRE_01g042050v5, CHLRE_01g052250v5, CHLRE_01g054150v5, CHLRE_01g066552v5, CHLRE_02g080900v5, CHLRE_02g093750v5, CHLRE_02g093800v5, CHLRE_02g094100v5, CHLRE_02g098850v5, CHLRE_02g114600v5, CHLRE_02g142800v5, CHLRE_03g157800v5, CHLRE_03g193950v5, CHLRE_03g195850v5, CHLRE_05g243050v5, CHLRE_05g248500v5, CHLRE_06g257601v5, CHLRE_06g257650v5, CHLRE_07g355600v5, CHLRE_08g380300v5, CHLRE_09g391900v5, CHLRE_10g422300v5, CHLRE_10g446100v5,
CHLRE_10g449550v5, CHLRE_10g464850v5, CHLRE_12g554850v5, CHLRE_14g615000v5, CHLRE_14g615100v5, CHLRE_14g624201v5, CHLRE_16g647534v5, CHLRE_16g687294v5, CHLRE_17g743897v5

Redox homeostasis > ascorbate-based redox regulation (20):
CHLRE_08g379550v5, CHLRE_14g630400v5, CHLRE_06g285150v5, CHLRE_06g271200v5, CHLRE_08g368400v5, CHLRE_14g626900v5, CHLRE_09g401886v5, CHLRE_03g177600v5, CHLRE_06g262100v5, CHLRE_06g278202v5, CHLRE_13g567100v5, CHLRE_02g087700v5, CHLRE_10g456750v5, CHLRE_06g280100v5, CHLRE_09g396252v5, CHLRE_17g712100v5, CHLRE_13g586600v5, CHLRE_01g019250v5, CHLRE_02g147650v5, CHLRE_16g672800v5

Redox homeostasis > tocopherol biosynthesis (9):
- CHLRE_09g398993v5 (uncharacterized protein)
- CHLRE_14g624350v5 (uncharacterized protein)
- CHLRE_06g294800v5 (uncharacterized protein)
- CHLRE_01g013801v5 (uncharacterized protein)
- CHLRE_06g262450v5 (uncharacterized protein)
- CHLRE_09g393400v5 (uncharacterized protein)
- CHLRE_09g399030v5 (uncharacterized protein)
- CHLRE_14g625450v5 (uncharacterized protein)
- CHLRE_09g396250v5 (uncharacterized protein)

Identifier: 10
Child terms with annotated genes: Redox homeostasis > controlled reactive oxygen generation (1); Redox homeostasis > enzymatic reactive oxygen scavenging (9); Redox homeostasis > glutathione-based redox regulation (6); Redox homeostasis > thiol-based redox regulation (34); Redox homeostasis > ascorbate-based redox regulation (20); Redox homeostasis > tocopherol biosynthesis (9)
